Pyrimidine metabolism - Agromyces marinus
KEGG pathway amau00240
Organism: Agromyces marinus (Prokaryotes > Bacteria > Actinomycetota > Agromyces)
Derived from the reference map by orthology, which does not show that the pathway is active here.
Only part of this genome's gene assignments is listed here.
Class: Metabolism > Nucleotide metabolism

[Pyrimidine deoxyribonucleotide biosynthesis, UDP => dTTP (module M00938, complete in this genome)]
Step 1: UDP => dUDP. dUDP + Thioredoxin disulfide + H2O <=> Thioredoxin + UDP (R02018, EC 1.17.4.1). Catalysed by ribonucleoside-diphosphate reductase alpha chain: nrdE2 (DSM26151_05350); ribonucleoside-diphosphate reductase beta chain: nrdF2 (DSM26151_05360).
Step 2: dUDP <=> dUTP. ATP + dUDP <=> ADP + dUTP (R02331, EC 2.7.4.6). Catalysed by nucleoside-diphosphate kinase: ndkA (DSM26151_15600).
Step 3: dUTP => dUMP. dUTP + H2O <=> dUMP + Diphosphate (R02100, EC 3.6.1.23). Catalysed by dUTP diphosphatase: dut (DSM26151_16790).
Step 4: dUMP => dTMP. dUMP + 5,10-Methylenetetrahydrofolate <=> Dihydrofolate + dTMP (R02101, EC 2.1.1.45). Catalysed by thymidylate synthase: thyA (DSM26151_11780).
Step 5: dTMP => dTDP. ATP + dTMP <=> ADP + dTDP (R02094, EC 2.7.4.9). Catalysed by dTMP kinase: tmk (DSM26151_07990).
Step 6: dTDP <=> dTTP. ATP + dTDP <=> ADP + dTTP (R02093, EC 2.7.4.6). Catalysed by nucleoside-diphosphate kinase: ndkA.

[Pyrimidine ribonucleotide biosynthesis, UMP => UDP/UTP,CDP/CTP (module M00052, complete in this genome)]
Step 1: UMP <=> UDP. ATP + UMP <=> ADP + UDP (R00158, EC 2.7.4.22). Catalysed by uridylate kinase: pyrH (DSM26151_17540).
Step 2: UDP <=> UTP. ATP + UDP <=> ADP + UTP (R00156, EC 2.7.4.6). Catalysed by nucleoside-diphosphate kinase: ndkA.
Step 3: UTP => CTP. ATP + UTP + Ammonia <=> ADP + Orthophosphate + CTP (R00571, EC 6.3.4.2). Catalysed by CTP synthase: pyrG (DSM26151_12400). Alternatively: ATP + UTP + L-Glutamine + H2O <=> ADP + Orthophosphate + CTP + L-Glutamate (R00573, EC 6.3.4.2). Catalysed by CTP synthase: pyrG.
Step 4: CTP <=> CDP. ATP + CDP <=> ADP + CTP (R00570, EC 2.7.4.6). Catalysed by nucleoside-diphosphate kinase: ndkA.

[Deoxyribonucleotide biosynthesis, ADP/GDP/CDP/UDP => dATP/dGTP/dCTP/dUTP (module M00053, complete in this genome)]
Step 1: ADP => dADP. dADP + Thioredoxin disulfide + H2O <=> Thioredoxin + ADP (R02017, EC 1.17.4.1). Catalysed by ribonucleoside-diphosphate reductase alpha chain: nrdE2; ribonucleoside-diphosphate reductase beta chain: nrdF2.
Step 2: dADP => dATP. ATP + dADP <=> ADP + dATP (R01137, EC 2.7.4.6). Catalysed by nucleoside-diphosphate kinase: ndkA.
Step 3: New starting compound: GDP => dGDP. dGDP + Thioredoxin disulfide + H2O <=> GDP + Thioredoxin (R02019, EC 1.17.4.1). Catalysed by ribonucleoside-diphosphate reductase alpha chain: nrdE2; ribonucleoside-diphosphate reductase beta chain: nrdF2.
Step 4: dGDP => dGTP. ATP + dGDP <=> ADP + dGTP (R01857, EC 2.7.4.6). Catalysed by nucleoside-diphosphate kinase: ndkA.
Step 5: New starting compound: CDP => dCDP. dCDP + Thioredoxin disulfide + H2O <=> Thioredoxin + CDP (R02024, EC 1.17.4.1). Catalysed by ribonucleoside-diphosphate reductase alpha chain: nrdE2; ribonucleoside-diphosphate reductase beta chain: nrdF2.
Step 6: dCDP <=> dCTP. ATP + dCDP <=> ADP + dCTP (R02326, EC 2.7.4.6). Catalysed by nucleoside-diphosphate kinase: ndkA.
Step 7: New starting compound: UDP => dUDP. Reaction R02018 (nrdE2, nrdF2), as in step 1 of module M00938.
Step 8: dUDP <=> dUTP. Reaction R02331 (ndkA), as in step 2 of module M00938.

[De novo pyrimidine biosynthesis, glutamine (+ PRPP) => UMP (module M00051, partly present)]
Step 1: L-Glutamine => Carbamoyl phosphate. 2 ATP + L-Glutamine + HCO3- + H2O <=> 2 ADP + Orthophosphate + L-Glutamate + Carbamoyl phosphate (R00575, EC 6.3.5.5). Catalysed by carbamoyl-phosphate synthase large subunit: carB_2 (DSM26151_16210); carbamoyl-phosphate synthase small subunit: carA (DSM26151_16220).
Step 2: Carbamoyl phosphate => N-Carbamoyl-L-aspartate. Carbamoyl phosphate + L-Aspartate <=> Orthophosphate + N-Carbamoyl-L-aspartate (R01397, EC 2.1.3.2). Catalysed by aspartate carbamoyltransferase catalytic subunit: pyrB (DSM26151_16250).
Step 3: N-Carbamoyl-L-aspartate <=> (S)-Dihydroorotate. (S)-Dihydroorotate + H2O <=> N-Carbamoyl-L-aspartate (R01993, EC 3.5.2.3). Catalysed by dihydroorotase: pyrC (DSM26151_16240), lhyD (DSM26151_28050).
Step 4: (S)-Dihydroorotate <=> Orotate. (S)-Dihydroorotate + Quinone <=> Orotate + Hydroquinone (R01868, EC 1.3.5.2). Catalysed by dihydroorotate dehydrogenase: pyrD (DSM26151_13200).
Step 5: Orotate + 5-Phospho-alpha-D-ribose 1-diphosphate <=> Orotidine 5'-phosphate. Orotidine 5'-phosphate + Diphosphate <=> Orotate + 5-Phospho-alpha-D-ribose 1-diphosphate (R01870, EC 2.4.2.10). Catalysed by orotate phosphoribosyltransferase: pyrE (DSM26151_27700).
Step 6: Orotidine 5'-phosphate => UMP. Orotidine 5'-phosphate <=> UMP + CO2 (R00965, EC 4.1.1.23). Catalysed by orotidine-5'-phosphate decarboxylase: pyrF (DSM26151_16200).

[Pyrimidine degradation, uracil => beta-alanine, thymine => 3-aminoisobutanoate (module M00046, partly present)]
Step 1: Uracil <=> 5,6-Dihydrouracil. Reaction R00978 or R00977.
Step 2: 5,6-Dihydrouracil <=> 3-Ureidopropionate. 5,6-Dihydrouracil + H2O <=> 3-Ureidopropionate (R02269, EC 3.5.2.2). Catalysed by dihydropyrimidinase: DSM26151_27830.
Step 3: 3-Ureidopropionate => beta-Alanine. 3-Ureidopropionate + H2O <=> beta-Alanine + CO2 + Ammonia (R00905, EC 3.5.1.6). Catalysed by beta-ureidopropionase: DSM26151_27840.
Step 4: New starting compound: Thymine <=> (R)-5,6-Dihydrothymine. Reaction R01415 or R11026.
Step 5: (R)-5,6-Dihydrothymine <=> (R)-3-Ureidoisobutyrate. (R)-5,6-Dihydrothymine + H2O <=> (R)-3-Ureidoisobutyrate (R03055, EC 3.5.2.2). Catalysed by dihydropyrimidinase: DSM26151_27830.
Step 6: (R)-3-Ureidoisobutyrate => (R)-3-Amino-2-methylpropanoate. (R)-3-Ureidoisobutyrate + H2O <=> (R)-3-Amino-2-methylpropanoate + CO2 + Ammonia (R04666, EC 3.5.1.6). Catalysed by beta-ureidopropionase: DSM26151_27840.

[Further reactions]
* Uracil => UMP. UMP + Diphosphate <=> Uracil + 5-Phospho-alpha-D-ribose 1-diphosphate (R00966, EC 2.4.2.9). Catalysed by uracil phosphoribosyltransferase: upp (DSM26151_03000); pyrimidine operon attenuation protein / uracil phosphoribosyltransferase: pyrR (DSM26151_16260).
* UMP => Uridine. UMP + H2O <=> Uridine + Orthophosphate (R00963, EC 3.1.3.5). Catalysed by 5'-nucleotidase: yhcR (DSM26151_24710); 5'-nucleotidase: hdpA (DSM26151_27580).
* Uridine => UMP. ATP + Uridine <=> ADP + UMP (R00964, EC 2.7.1.48). Catalysed by uridine kinase: DSM26151_10800.
* Uracil <=> Pseudouridine 5'-phosphate. Uracil + D-Ribose 5-phosphate <=> Pseudouridine 5'-phosphate + H2O (R01055, EC 4.2.1.70). Catalysed by pseudouridylate synthase: psuG (DSM26151_08400).
* Uridine => UMP. UTP + Uridine <=> UDP + UMP (R00967). Catalysed by uridine kinase: DSM26151_10800.
* Uridine => UMP. GTP + Uridine <=> GDP + UMP (R00968, EC 2.7.1.48). Catalysed by uridine kinase: DSM26151_10800.
* Uridine => UMP. ITP + Uridine <=> IDP + UMP (R00970). Catalysed by uridine kinase: DSM26151_10800.
* Uridine => Uracil. Uridine + H2O <=> Uracil + D-Ribose (R01080, EC 3.2.2.3). Catalysed by inosine/uridine nucleosidase: rihA (DSM26151_27670).
* Uridine => UMP. dGTP + Uridine <=> dGDP + UMP (R01880). Catalysed by uridine kinase: DSM26151_10800.
* Uridine => UMP. dTTP + Uridine <=> dTDP + UMP (R02097). Catalysed by uridine kinase: DSM26151_10800.
* Uridine => UMP. dCTP + Uridine <=> dCDP + UMP (R02327). Catalysed by uridine kinase: DSM26151_10800.
* Uridine => UMP. dUTP + Uridine <=> dUDP + UMP (R02332). Catalysed by uridine kinase: DSM26151_10800.
* dUMP => dUDP. ATP + dUMP <=> ADP + dUDP (R02098, EC 2.7.4.9). Catalysed by dTMP kinase: tmk.
* dUMP => Deoxyuridine. dUMP + H2O <=> Deoxyuridine + Orthophosphate (R02102, EC 3.1.3.5). Catalysed by 5'-nucleotidase: yhcR; 5'-nucleotidase: hdpA.
* Deoxyuridine => dUMP. ATP + Deoxyuridine <=> ADP + dUMP (R02099, EC 2.7.1.21). Catalysed by thymidine kinase: tdk (DSM26151_07730).
* Deoxyuridine <=> Uracil. Deoxyuridine + Orthophosphate <=> Uracil + 2-Deoxy-D-ribose 1-phosphate (R02484, EC 2.4.2.4). Catalysed by thymidine phosphorylase: deoA (DSM26151_08660).
* dTMP => Thymidine. dTMP + H2O <=> Thymidine + Orthophosphate (R01569, EC 3.1.3.5). Catalysed by 5'-nucleotidase: yhcR; 5'-nucleotidase: hdpA.
* Thymidine => dTMP. ATP + Thymidine <=> ADP + dTMP (R01567, EC 2.7.1.21). Catalysed by thymidine kinase: tdk.
* Thymidine <=> Thymine + 2-Deoxy-D-ribose 1-phosphate. Thymidine + Orthophosphate <=> Thymine + 2-Deoxy-D-ribose 1-phosphate (R01570, EC 2.4.2.4). Catalysed by thymidine phosphorylase: deoA.
* Cytidine => CMP. ATP + Cytidine <=> ADP + CMP (R00513, EC 2.7.1.48). Catalysed by uridine kinase: DSM26151_10800.
* CMP => Cytidine. CMP + H2O <=> Cytidine + Orthophosphate (R00511, EC 3.1.3.5). Catalysed by 5'-nucleotidase: yhcR; 5'-nucleotidase: hdpA.
* Cytidine => CMP. UTP + Cytidine <=> UDP + CMP (R00516). Catalysed by uridine kinase: DSM26151_10800.
* CMP <=> CDP. ATP + CMP <=> ADP + CDP (R00512, EC 2.7.4.25). Catalysed by CMP/dCMP kinase: cmk (DSM26151_12480).
* dCMP => Deoxycytidine. dCMP + H2O <=> Deoxycytidine + Orthophosphate (R01664, EC 3.1.3.5). Catalysed by 5'-nucleotidase: yhcR; 5'-nucleotidase: hdpA.
* dCMP <=> dCDP. ATP + dCMP <=> ADP + dCDP (R01665, EC 2.7.4.25). Catalysed by CMP/dCMP kinase: cmk.
* 2'-Deoxy-5-hydroxymethylcytidine-5'-diphosphate => 2'-Deoxy-5-hydroxymethylcytidine-5'-triphosphate. 2'-Deoxy-5-hydroxymethylcytidine-5'-diphosphate + ATP <=> 2'-Deoxy-5-hydroxymethylcytidine-5'-triphosphate + ADP (R00139, EC 2.7.4.6). Catalysed by nucleoside-diphosphate kinase: ndkA.
* Deoxycytidine => Deoxyuridine. Deoxycytidine + H2O <=> Deoxyuridine + Ammonia (R02485, EC 3.5.4.5). Catalysed by cytidine deaminase: cdd (DSM26151_08650).
* dCTP => dUTP. dCTP + H2O <=> dUTP + Ammonia (R02325, EC 3.5.4.13). Catalysed by dCTP deaminase: dcd (DSM26151_29180).
* Cytidine => CMP. GTP + Cytidine <=> GDP + CMP (R00517, EC 2.7.1.48). Catalysed by uridine kinase: DSM26151_10800.
* Cytidine => CMP. dATP + Cytidine <=> dADP + CMP (R01548). Catalysed by uridine kinase: DSM26151_10800.
* Cytidine => Uridine. Cytidine + H2O <=> Uridine + Ammonia (R01878, EC 3.5.4.5). Catalysed by cytidine deaminase: cdd.
* Cytidine => CMP. dGTP + Cytidine <=> dGDP + CMP (R02091). Catalysed by uridine kinase: DSM26151_10800.
* Cytidine => CMP. dCTP + Cytidine <=> dCDP + CMP (R02371). Catalysed by uridine kinase: DSM26151_10800.
* Cytidine => CMP. dUTP + Cytidine <=> dUDP + CMP (R02372). Catalysed by uridine kinase: DSM26151_10800.

[Modules complete in this genome]
* Pyrimidine ribonucleotide biosynthesis, UMP => UDP/UTP,CDP/CTP (M00052)
* Deoxyribonucleotide biosynthesis, ADP/GDP/CDP/UDP => dATP/dGTP/dCTP/dUTP (M00053)
* Pyrimidine deoxyribonucleotide biosynthesis, UDP => dTTP (M00938)
